Organism: Thermomonas brevis KACC 16975, genome GCF_014395425.1 (Gammaproteobacteria); 3 of 5 orthologous groups of one pathway present.

- DeoD, Purine-nucleoside phosphorylase (COG0813; EC 2.4.2.1): H9L17_RS15705 (WP_187570344.1, 238 aa)
  (1) a purine D-ribonucleoside + phosphate = a purine nucleobase + alpha-D-ribose 1-phosphate. (2) a purine 2'-deoxy-D-ribonucleoside + phosphate = a purine nucleobase + 2-deoxy-alpha-D-ribose 1-phosphate
- XapA, Purine nucleoside phosphorylase (COG0005; EC 2.4.2.1): H9L17_RS14930 (WP_187570201.1, 249 aa)
  (1) a purine D-ribonucleoside + phosphate = a purine nucleobase + alpha-D-ribose 1-phosphate. (2) a purine 2'-deoxy-D-ribonucleoside + phosphate = a purine nucleobase + 2-deoxy-alpha-D-ribose 1-phosphate
- HptA, Hypoxanthine-guanine phosphoribosyltransferase (COG0634; EC 2.4.2.8): H9L17_RS14925 (WP_187570200.1, 185 aa)
  IMP + diphosphate = hypoxanthine + 5-phospho-alpha-D-ribose 1-diphosphate
Not found in this genome: Apt (COG0503), Hpt1 (COG2236)

Pathway or system: Purine salvage.
